# RNA processing > organelle machinery > RNA modification > C-to-U RNA editing > PPR-type RNA editing factor activities > RNA editing factor (MEF7)

Organism: Lonicera japonica
Source: MapMan bin assignment (PLAZA 5.0)

Genes assigned to this bin (1):
- Lj8P135T46

Identifier: 16.11.3.3.4.5
Parent bin: RNA processing > organelle machinery > RNA modification > C-to-U RNA editing > PPR-type RNA editing factor activities
